# Phenylalanine metabolism - Serratia odorifera
KEGG pathway sof00360
Organism: Serratia odorifera (Prokaryotes > Bacteria > Enterobacteria > Serratia)
Genes are placed on KEGG's reference pathway by orthology. The organism may not use every step.
Class: Metabolism > Amino acid metabolism

## Phenylacetate degradation, phenylaxetate => acetyl-CoA/succinyl-CoA (module M00878, partly present)
1. Phenylacetic acid => Phenylacetyl-CoA. ATP + Phenylacetic acid + CoA <=> AMP + Diphosphate + Phenylacetyl-CoA (R02539, EC 6.2.1.30). Catalysed by phenylacetate-CoA ligase: paaK (NCTC11214_03712).
2. Phenylacetyl-CoA => 2-(1,2-Epoxy-1,2-dihydrophenyl)acetyl-CoA. Phenylacetyl-CoA + Oxygen + NADPH + H+ <=> 2-(1,2-Epoxy-1,2-dihydrophenyl)acetyl-CoA + H2O + NADP+ (R09838, EC 1.14.13.149). Catalysed by ring-1,2-phenylacetyl-CoA epoxidase subunit PaaA: paaA (NCTC11214_03725); ring-1,2-phenylacetyl-CoA epoxidase subunit PaaB: NCTC11214_03724; ring-1,2-phenylacetyl-CoA epoxidase subunit PaaC: paaC (NCTC11214_03723); ring-1,2-phenylacetyl-CoA epoxidase subunit PaaD: NCTC11214_03722; ring-1,2-phenylacetyl-CoA epoxidase subunit PaaE: hmp_2 (NCTC11214_03720).
3. 2-(1,2-Epoxy-1,2-dihydrophenyl)acetyl-CoA => 2-Oxepin-2(3H)-ylideneacetyl-CoA. Reaction R09837. No gene is listed for this step.
4. 2-Oxepin-2(3H)-ylideneacetyl-CoA => 3-Oxo-5,6-dehydrosuberyl-CoA semialdehyde. 2-Oxepin-2(3H)-ylideneacetyl-CoA + H2O <=> 3-Oxo-5,6-dehydrosuberyl-CoA semialdehyde (R09836, EC 3.3.2.12). Catalysed by oxepin-CoA hydrolase / 3-oxo-5,6-dehydrosuberyl-CoA semialdehyde dehydrogenase: boxD (NCTC11214_03726).
5. 3-Oxo-5,6-dehydrosuberyl-CoA semialdehyde => 3-Oxo-5,6-dehydrosuberyl-CoA. 3-Oxo-5,6-dehydrosuberyl-CoA semialdehyde + NADP+ + H2O <=> 3-Oxo-5,6-dehydrosuberyl-CoA + NADPH + H+ (R09820, EC 1.2.1.91). Catalysed by oxepin-CoA hydrolase / 3-oxo-5,6-dehydrosuberyl-CoA semialdehyde dehydrogenase: boxD.
6. 3-Oxo-5,6-dehydrosuberyl-CoA => 5-Carboxy-2-pentenoyl-CoA. 3-Oxo-5,6-dehydrosuberyl-CoA + CoA <=> 5-Carboxy-2-pentenoyl-CoA + Acetyl-CoA (R09839, EC 2.3.1.223). Catalysed by 3-oxo-5,6-didehydrosuberyl-CoA/3-oxoadipyl-CoA thiolase: paaJ (NCTC11214_03713).
7. 5-Carboxy-2-pentenoyl-CoA => (3S)-3-Hydroxyadipyl-CoA. 5-Carboxy-2-pentenoyl-CoA + H2O <=> (3S)-3-Hydroxyadipyl-CoA (R06942, EC 4.2.1.17). Catalysed by enoyl-CoA hydratase: echA8 (NCTC11214_03719).
8. (3S)-3-Hydroxyadipyl-CoA => 3-Oxoadipyl-CoA. (3S)-3-Hydroxyadipyl-CoA + NAD+ <=> 3-Oxoadipyl-CoA + NADH + H+ (R06941, EC 1.1.1.157). Catalysed by 3-hydroxybutyryl-CoA dehydrogenase: paaH_1 (NCTC11214_03715).
9. 3-Oxoadipyl-CoA => Succinyl-CoA. Succinyl-CoA + Acetyl-CoA <=> CoA + 3-Oxoadipyl-CoA (R00829, EC 2.3.1.174). Catalysed by 3-oxo-5,6-didehydrosuberyl-CoA/3-oxoadipyl-CoA thiolase: paaJ.

## Further reactions
trans-Cinnamate => cis-3-(3-Carboxyethenyl)-3,5-cyclohexadiene-1,2-diol. trans-Cinnamate + Oxygen + NADH + H+ <=> cis-3-(3-Carboxyethenyl)-3,5-cyclohexadiene-1,2-diol + NAD+ (R06783, EC 1.14.12.19). Catalysed by 3-phenylpropionate/trans-cinnamate dioxygenase ferredoxin reductase component: hcaD (NCTC11214_02663); 3-phenylpropionate/trans-cinnamate dioxygenase ferredoxin component: entF_3 (NCTC11214_03240).
Phenylpropanoate => cis-3-(Carboxy-ethyl)-3,5-cyclo-hexadiene-1,2-diol. Phenylpropanoate + Oxygen + NADH + H+ <=> cis-3-(Carboxy-ethyl)-3,5-cyclo-hexadiene-1,2-diol + NAD+ (R06782, EC 1.14.12.19). Catalysed by 3-phenylpropionate/trans-cinnamate dioxygenase ferredoxin reductase component: hcaD; 3-phenylpropionate/trans-cinnamate dioxygenase ferredoxin component: entF_3.
Phenylacetyl-CoA => Phenylacetic acid. Phenylacetyl-CoA + H2O <=> Phenylacetic acid + CoA (R09840, EC 3.1.2.-). Catalysed by acyl-CoA thioesterase: paaI (NCTC11214_03714).
Phenyllactate <=> Phenylpyruvate. Phenyllactate + NAD+ <=> Phenylpyruvate + NADH + H+ (R01370, EC 1.1.1.237). Catalysed by hydroxycarboxylate dehydrogenase B: ybiC (NCTC11214_04882).
Phenylpyruvate <=> L-Phenylalanine. L-Phenylalanine + 2-Oxoglutarate <=> Phenylpyruvate + L-Glutamate (R00694, EC 2.6.1.1, 2.6.1.57, 2.6.1.9). Catalysed by aspartate aminotransferase: ybdL_3 (NCTC11214_05546); aspartate aminotransferase: aspC_3 (NCTC11214_05095); histidinol-phosphate aminotransferase: hisC (NCTC11214_05298); aromatic-amino-acid transaminase: tyrB (NCTC11214_02225).
D-Phenylalanine => Phenylpyruvate. D-Phenylalanine + H2O + Quinone <=> Phenylpyruvate + Ammonia + Hydroquinone (R01374, EC 1.4.5.1). Catalysed by D-amino-acid dehydrogenase: soxB_1 (NCTC11214_04133).
Phenylacetaldehyde <=> Phenylacetic acid. Phenylacetaldehyde + NAD+ + H2O <=> Phenylacetic acid + NADH + H+ (R02536, EC 1.2.1.39). Catalysed by phenylacetaldehyde dehydrogenase: feaB_1 (NCTC11214_00494).
L-Phenylalanine => N-Acetyl-L-phenylalanine. Acetyl-CoA + L-Phenylalanine <=> CoA + N-Acetyl-L-phenylalanine (R00693, EC 2.3.1.53). Catalysed by L-phenylalanine/L-methionine N-acetyltransferase: speG_1 (NCTC11214_01418).
Phenyllactate <=> Phenylpyruvate. Phenyllactate + NADP+ <=> Phenylpyruvate + NADPH + H+ (R01371, EC 1.1.1.237). Catalysed by hydroxycarboxylate dehydrogenase B: ybiC.
Phenylethyl alcohol <=> Phenylacetaldehyde. Phenylethyl alcohol + NAD+ <=> Phenylacetaldehyde + NADH + H+ (R02611, EC 1.1.1.90). Catalysed by aryl-alcohol dehydrogenase: xylB_3 (NCTC11214_05487).

## Compounds on the reference map, across all species
Pyruvate; Acetyl-CoA; Succinate; L-Phenylalanine; L-Tyrosine; Acetaldehyde; Succinyl-CoA; Fumarate; Phenylpyruvate; trans-Cinnamate; Benzoyl-CoA; Phenylacetyl-CoA; 2-Hydroxy-2,4-pentadienoate; Phenylacetaldehyde; 4-Hydroxyphenylacetate; 3-(2-Hydroxyphenyl)propanoate; trans-2-Hydroxycinnamate; alpha-Oxo-benzeneacetic acid; 3-Oxoadipyl-CoA; D-Phenylalanine; 2-Phenylacetamide; 2-Hydroxy-3-phenylpropenoate; N-Acetyl-L-phenylalanine; 4-Hydroxy-2-oxopentanoate; 3-(2,3-Dihydroxyphenyl)propanoate; Phenylacetylglutamine; 2-Hydroxy-6-oxonona-2,4-diene-1,9-dioate; Phenethylamine; 3-Hydroxyphenylacetate; Phenylacetylglycine; Phenyllactate; Phenylpropanoate; 2-Hydroxyphenylacetate; Phenylethyl alcohol; 2,6-Dihydroxyphenylacetate; Phenylacetic acid; 3-(3-Hydroxyphenyl)propanoic acid; cis-3-(Carboxy-ethyl)-3,5-cyclo-hexadiene-1,2-diol; trans-3-Hydroxycinnamate; cis-3-(3-Carboxyethenyl)-3,5-cyclohexadiene-1,2-diol; trans-2,3-Dihydroxycinnamate; 2-Hydroxy-6-ketononatrienedioate; 5-Carboxy-2-pentenoyl-CoA; (3S)-3-Hydroxyadipyl-CoA; Phenylglyoxylyl-CoA; 3-Oxo-5,6-dehydrosuberyl-CoA; 3-Oxo-5,6-dehydrosuberyl-CoA semialdehyde; 2-Oxepin-2(3H)-ylideneacetyl-CoA; 2-(1,2-Epoxy-1,2-dihydrophenyl)acetyl-CoA

## Related pathways
Glycolysis / Gluconeogenesis; Citrate cycle (TCA cycle); Tyrosine metabolism; Benzoate degradation; Phenylalanine, tyrosine and tryptophan biosynthesis
